Cortisol synthesis and secretion - Suncus etruscus (white-toothed pygmy shrew)
KEGG pathway setr04927
Organism: Suncus etruscus (white-toothed pygmy shrew) (Eukaryotes > Animals > Mammals > Eulipotyphla)
Derived from the reference map by orthology, which does not show that the pathway is active here.
Class: Organismal Systems > Endocrine system

Cortisol is the main endogenous glucocorticoid, which affects a plethora of physiological functions, e.g., lipid and glucose metabolism, metabolic homeostasis and adaptation to stress. Cortisol production is primarily regulated by corticotropin (ACTH) in zona fasciculata. The stimulatory effect of ACTH on cortisol synthesis depends on cAMP dependent signaling, but also involves membrane depolarization and increased cytosolic Ca2+. Each of cAMP and Ca2+ induces the expression of StAR, stimulating intramitochondrial cholesterol transfer, as well as the steroidogenic enzymes in the pathway from cholesterol to cortisol (e.g., CHE, CYP17A1, CYP11B1).

Interactions and regulation (reference wiring, genes placed by orthology):
* Key: -> activation, -| inhibition, => induced expression, =| repressed expression, --- binding, -+- dissociation, ..> indirect effect, -/- lost interaction, ... state change.
* POMC -> MC2R
* MC2R -> GNAS/126013337 [GNAS]
* GNAS/126013337 [GNAS] -> ADCY1 group (ADCY1, ADCY2, ADCY3, ADCY4, ADCY5, ADCY6, ADCY7, ADCY8, ADCY9)
* ADCY1 group -> 3',5'-Cyclic AMP
* 3',5'-Cyclic AMP -> PRKACB/PRKACA
* PRKACB/PRKACA -| KCNK2
* PRKACB/PRKACA -> NR5A1; NR4A1; SP1; PBX1; CREB1 group (CREB1, ATF2, ATF4, CREB3, CREB3L2, CREB3L1, CREB3L4, CREB3L3, CREB5, ATF6B, 126006901 [ATF2])
* NR5A1 => 126008743 [CYP11B1]; 126033429 [CYP17A]/126033430 [CYP17A]/126033432 [CYP17A]; STAR; NCEH1
* KCNK2 -> CACNA1G/CACNA1H/CACNA1I (indirect effect)
* CREB1 group => STAR; 126008743 [CYP11B1]; 126033429 [CYP17A]/126033430 [CYP17A]/126033432 [CYP17A]; NCEH1
* PBX1 => 126008743 [CYP11B1]; 126033429 [CYP17A]/126033430 [CYP17A]/126033432 [CYP17A]; STAR; NCEH1
* SP1 => 126008743 [CYP11B1]; 126033429 [CYP17A]/126033430 [CYP17A]/126033432 [CYP17A]; STAR; NCEH1
* NR4A1 => 126008743 [CYP11B1]; 126033429 [CYP17A]/126033430 [CYP17A]/126033432 [CYP17A]; STAR; NCEH1
* AGT -> AGTR1
* AGTR1 -> GNA11/126003511 [GNAQ]
* GNA11/126003511 [GNAQ] -> PLCB1 group (PLCB1, PLCB3, PLCB4, PLCB2)
* GNA11/126003511 [GNAQ] -| KCNK2 (indirect effect)
* PLCB1 group -> D-myo-Inositol 1,4,5-trisphosphate
* D-myo-Inositol 1,4,5-trisphosphate -> ITPR1/ITPR2/ITPR3
* NR0B1 -| NR5A1
* Calcium cation -| KCNK2

Genes:
* 125997493: 3 beta-hydroxysteroid dehydrogenase/Delta 5-->4-isomerase-like [K00070; EC 1.1.1.145, 5.3.3.1]
* 126008743: cytochrome P450 11B1, mitochondrial-like [K00497; EC 1.14.15.4]
* 126015060: cholesterol side-chain cleavage enzyme, mitochondrial [K00498; EC 1.14.15.6]
* 126033429: steroid 17-alpha-hydroxylase/17,20 lyase-like [K00512; EC 1.14.14.19, 1.14.14.32]
* 126033430: LOW QUALITY PROTEIN: steroid 17-alpha-hydroxylase/17,20 lyase-like [K00512; EC 1.14.14.19, 1.14.14.32]
* 126033432: steroid 17-alpha-hydroxylase/17,20 lyase-like [K00512; EC 1.14.14.19, 1.14.14.32]
* 125995792: steroid 21-hydroxylase [K00513; EC 1.14.14.16]
* AGTR1 (126025545): type-1 angiotensin II receptor [K04166]
* MC2R (126004475): adrenocorticotropic hormone receptor [K04200]
* PRKACB (126005939): cAMP-dependent protein kinase catalytic subunit beta isoform X1 [K04345; EC 2.7.11.11]
* PRKACA (126030328): cAMP-dependent protein kinase catalytic subunit alpha [K04345; EC 2.7.11.11]
* ATF4 (126006324): cyclic AMP-dependent transcription factor ATF-4 [K04374]
* 126006901: cyclic AMP-dependent transcription factor ATF-2 [K04450]
* ATF2 (126009077): cyclic AMP-dependent transcription factor ATF-2 isoform X1 [K04450]
* NR4A1 (126022480): nuclear receptor subfamily 4 group A member 1 [K04465]
* GNAS (126013317): LOW QUALITY PROTEIN: guanine nucleotide-binding protein G(s) subunit alpha [K04632]
* 126013337: neuroendocrine secretory protein 55-like [K04632]
* 126003511: guanine nucleotide-binding protein G(q) subunit alpha [K04634]
* GNA11 (126030452): guanine nucleotide-binding protein subunit alpha-11 [K04635]
* SP1 (126022125): transcription factor Sp1 [K04684]
* CACNA1C (126022196): voltage-dependent L-type calcium channel subunit alpha-1C [K04850]
* CACNA1D (126013230): LOW QUALITY PROTEIN: voltage-dependent L-type calcium channel subunit alpha-1D [K04851]
* CACNA1F (125999147): LOW QUALITY PROTEIN: voltage-dependent L-type calcium channel subunit alpha-1F [K04853]
* CACNA1G (126008536): voltage-dependent T-type calcium channel subunit alpha-1G isoform X1 [K04854]
* CACNA1H (126000814): voltage-dependent T-type calcium channel subunit alpha-1H [K04855]
* CACNA1I (126006357): LOW QUALITY PROTEIN: voltage-dependent T-type calcium channel subunit alpha-1I [K04856]
* CACNA1S (126004344): voltage-dependent L-type calcium channel subunit alpha-1S [K04857]
* KCNA4 (126017997): potassium voltage-gated channel subfamily A member 4 [K04877]
* KCNK2 (126003349): potassium channel subfamily K member 2 [K04913]
* KCNK3 (126024037): potassium channel subfamily K member 3 isoform X1 [K04914]
* ITPR1 (125998103): inositol 1,4,5-trisphosphate receptor type 1 isoform X1 [K04958]
* ITPR2 (126022840): LOW QUALITY PROTEIN: inositol 1,4,5-trisphosphate receptor type 2 [K04959]
* ITPR3 (125996360): inositol 1,4,5-trisphosphate receptor type 3 [K04960]
* POMC (126024045): pro-opiomelanocortin [K05228]
* PLCB1 (126017277): 1-phosphatidylinositol 4,5-bisphosphate phosphodiesterase beta-1 isoform X1 [K05858; EC 3.1.4.11]
* PLCB3 (126017588): 1-phosphatidylinositol 4,5-bisphosphate phosphodiesterase beta-3 [K05858; EC 3.1.4.11]
* PLCB4 (126018105): 1-phosphatidylinositol 4,5-bisphosphate phosphodiesterase beta-4 isoform X1 [K05858; EC 3.1.4.11]
* PLCB2 (126024570): 1-phosphatidylinositol 4,5-bisphosphate phosphodiesterase beta-2 [K05858; EC 3.1.4.11]
* CREB1 (126008959): cyclic AMP-responsive element-binding protein 1 [K05870]
* ADCY1 (126029834): adenylate cyclase type 1 [K08041; EC 4.6.1.1]
* ADCY2 (126000769): adenylate cyclase type 2 [K08042; EC 4.6.1.1]
* ADCY3 (126024026): adenylate cyclase type 3 [K08043; EC 4.6.1.1]
* ADCY4 (126001049): adenylate cyclase type 4 [K08044; EC 4.6.1.1]
* ADCY5 (126026247): adenylate cyclase type 5 [K08045; EC 4.6.1.1]
* ADCY6 (126022668): adenylate cyclase type 6 [K08046; EC 4.6.1.1]
* ADCY7 (126027080): adenylate cyclase type 7 [K08047; EC 4.6.1.1]
* ADCY8 (125997104): adenylate cyclase type 8 isoform X1 [K08048; EC 4.6.1.1]
* ADCY9 (126001221): adenylate cyclase type 9 [K08049; EC 4.6.1.1]
* NR5A1 (126009633): steroidogenic factor 1 [K08560]
* NR0B1 (125998690): nuclear receptor subfamily 0 group B member 1 [K08562]
* CREB5 (126020515): cyclic AMP-responsive element-binding protein 5 [K09047]
* CREB3 (126009210): LOW QUALITY PROTEIN: cyclic AMP-responsive element-binding protein 3 [K09048]
* CREB3L2 (126012179): cyclic AMP-responsive element-binding protein 3-like protein 2 [K09048]
* CREB3L1 (126017927): cyclic AMP-responsive element-binding protein 3-like protein 1 [K09048]
* CREB3L4 (126020129): cyclic AMP-responsive element-binding protein 3-like protein 4 [K09048]
* CREB3L3 (126029685): cyclic AMP-responsive element-binding protein 3-like protein 3 [K09048]
* ATF6B (125996226): cyclic AMP-dependent transcription factor ATF-6 beta [K09049]
* PBX1 (126013428): pre-B-cell leukemia transcription factor 1 isoform X1 [K09355]
* AGT (126013421): angiotensinogen [K09821]
* LDLR (126030169): low-density lipoprotein receptor [K12473]
* SCARB1 (126002021): scavenger receptor class B member 1 isoform X1 [K13885]
* NCEH1 (126011476): neutral cholesterol ester hydrolase 1 [K14349; EC 3.1.1.-]
* ORAI1 (126000737): calcium release-activated calcium channel protein 1 [K16056]
* STAR (126006453): steroidogenic acute regulatory protein, mitochondrial [K16931]
* PDE8B (125997756): high affinity cAMP-specific and IBMX-insensitive 3',5'-cyclic phosphodiesterase 8B isoform X1 [K18437; EC 3.1.4.53]
* PDE8A (126022366): high affinity cAMP-specific and IBMX-insensitive 3',5'-cyclic phosphodiesterase 8A [K18437; EC 3.1.4.53]
